Organism: Besnoitia besnoiti. Proteins placed by automatic annotation (unreviewed entries).

Other members. Genes: BESB_079470 (A0A2A9MBN8), BESB_003350 (A0A2A9ML70)

Pathway: polypeptide chain elongation (protein biosynthesis) in Besnoitia besnoiti.
